L-threonine biosynthesis in Streptomyces spongiae

Class: Amino-acid biosynthesis. Proteins placed by automatic annotation (unreviewed entries).

Sub-pathway: L-threonine from L-aspartate
Step 1 of 5: aspartate kinase (EC 2.7.2.4). Genes: FNH08_38035 (A0A5N8XVP6)
  L-aspartate + ATP = 4-phospho-L-aspartate + ADP [RHEA:23776]
Step 2 of 5: aspartate-semialdehyde dehydrogenase (EC 1.2.1.11). Genes: asd (FNH08_38030, A0A5N8XTQ7), asd (FNH08_48740, A0A5N8XZI4)
  L-aspartate 4-semialdehyde + phosphate + NADP(+) = 4-phospho-L-aspartate + NADPH + H(+) [RHEA:24284]
Step 3 of 5: homoserine dehydrogenase (EC 1.1.1.3). Genes: FNH08_36805 (A0A5N8XV17)
  L-homoserine + NAD(+) = L-aspartate 4-semialdehyde + NADH + H(+) [RHEA:15757]
  L-homoserine + NADP(+) = L-aspartate 4-semialdehyde + NADPH + H(+) [RHEA:15761]
Step 4 of 5: homoserine kinase (EC 2.7.1.39). Genes: thrB (FNH08_36815, A0A5N8XSZ8)
  L-homoserine + ATP = O-phospho-L-homoserine + ADP + H(+) [RHEA:13985]
Step 5 of 5: threonine synthase (EC 4.2.3.1). Genes: FNH08_36810 (A0A5N8XTG9)
  O-phospho-L-homoserine + H2O = L-threonine + phosphate [RHEA:10840]
